Organism: Physcomitrium patens
Source: MapMan bin assignment (PLAZA 5.0)

Genes assigned to this bin (1):
- LOC112276367 (sm-like protein LSM3A)

MapMan bin: RNA processing > pre-mRNA splicing > U6-associated LSm accessory ribonucleoprotein complex > component LSm3
Identifier: 16.2.3.3
Parent bin: RNA processing > pre-mRNA splicing > U6-associated LSm accessory ribonucleoprotein complex
